Carbohydrate-active enzymes of one genome, by CAZy family (locus or protein name [GenBank protein]).
Glycoside Hydrolases (GH) in 15 proteins; GlycosylTransferases (GT) in 57 proteins; Carbohydrate Esterases (CE) in 4 proteins; Carbohydrate-Binding Modules (CBM) in 1 proteins

GH3
  RHI63_01920 [WNC45497.1]
GH10
  RHI63_06565 [WNC43912.1]
GH23
  RHI63_04850 [WNC46048.1]
GH38
  RHI63_00640 [WNC45254.1]
GH57
  RHI63_07015 [WNC43996.1]
  RHI63_07265 [WNC44044.1]
  RHI63_08825 [WNC44344.1]
GH77
  RHI63_01385 (MalQ) [WNC45396.1]
GH102
  RHI63_05925 [WNC46254.1]
GH104
  RHI63_02250 [WNC45556.1]
GH116
  RHI63_04295 [WNC45941.1]
GH120
  RHI63_04925 [WNC46061.1]
GH176
  RHI63_11915 [WNC44920.1]
GHnc
  RHI63_09860 [WNC44539.1]
GT2
  RHI63_08475 [WNC44279.1]
  RHI63_05825 [WNC46236.1]
  RHI63_11595 [WNC44860.1]
  RHI63_06725 [WNC43941.1]
  RHI63_10185 [WNC44599.1]
  RHI63_02275 [WNC45561.1]
  RHI63_00525 [WNC45233.1]
  RHI63_00175 [WNC45168.1]
  RHI63_00180 [WNC45169.1]
  RHI63_11590 [WNC44859.1]
  RHI63_03905 [WNC45866.1]
  RHI63_05820 [WNC46235.1]
  RHI63_05855 [WNC46241.1]
  RHI63_06800 [WNC43956.1]
  RHI63_03370 [WNC45767.1]
  RHI63_04935 [WNC46063.1]
  RHI63_00920 [WNC45308.1]
  RHI63_10835 [WNC44719.1]
GT4
  RHI63_00440 [WNC45216.1]
  RHI63_00685 [WNC45262.1]
  RHI63_10005 [WNC44565.1]
  RHI63_03455 (fragment) [WNC45781.1]
  RHI63_03910 (fragment) [WNC45867.1]
  RHI63_01895 [WNC45492.1]
  RHI63_10000 [WNC44564.1]
  RHI63_03920 [WNC45869.1]
  RHI63_03875 [WNC45860.1]
  RHI63_03935 (fragment) [WNC45871.1]
  RHI63_07685 [WNC44127.1]
  RHI63_03950 [WNC45874.1]
  RHI63_12910 [WNC45112.1]
  RHI63_06790 [WNC43954.1]
GT5
  RHI63_01100 (GlgA) [WNC45342.1]
GT9
  RHI63_08130 [WNC44213.1]
GT11
  RHI63_05815 [WNC46234.1]
GT19
  RHI63_00495 (LpxB) [WNC45227.1]
GT21
  RHI63_06385 [WNC46344.1]
GT26
  RHI63_04160 [WNC45916.1]
  RHI63_07880 [WNC44165.1]
GT28
  RHI63_11665 (MurG) [WNC44873.1]
GT35
  RHI63_09335 [WNC44439.1]
  RHI63_11870 (GlgP) [WNC44911.1]
  RHI63_05190 [WNC46113.1]
GT39
  RHI63_12570 [WNC45047.1]
GT41
  RHI63_03435 (fragment) [WNC45777.1]
  RHI63_00150 [WNC45163.1]
  RHI63_03440 (fragment) [WNC45778.1]
GT51
  RHI63_11950 [WNC44927.1]
  RHI63_10385 [WNC46400.1]
GT119
  RHI63_05495 (RodA) [WNC46171.1]
  RHI63_09965 (RodA) [WNC44557.1]
  RHI63_07795 [WNC44148.1]
GT121
  RHI63_08710 [WNC44321.1]
GT122
  RHI63_03945 (fragment) [WNC45873.1]
GTnc
  RHI63_02745 [WNC45651.1]
  RHI63_05810 [WNC46233.1]
  RHI63_00670 (PseG) [WNC45259.1]
CE4
  RHI63_02225 [WNC45551.1]
  RHI63_08305 [WNC44247.1]
CE9
  RHI63_09405 (NagA) [WNC44453.1]
CE11
  RHI63_11560 (LpxC) [WNC44853.1]
CBM48+GH13
  RHI63_12890 (GlgB) [WNC45109.1]

Together, these records describe Thermosynechococcus sp. GLH187.